diterpene phytoalexins precursors biosynthesis

Organism: Zea mays P39
Source: MaizeGDB_E2P2_P39 E2P2 pathway table (computationally predicted pathway/genome database)

Identifier: PWY-2981
Pathway class: Diterpenoid Biosynthesis; Terpenoid Phytoalexin Biosynthesis
Expected taxonomic range: Poaceae
Expected taxonomic range: Poaceae
References: PMID 15341631, 14675427, 15280039, 16215852, 11149940

Summary (from the reference record of this pathway):
General information: Phytoalexins are low-molecular weight compounds that are synthesized and accumulated in plants after exposure to microorganisms. They have been suggested to serve as plant antibiotics in the defense systems of plants [PMID 11149940]. Biosynthesis of phytoalexins is induced in infected leaves of rice plants. Four structurally distinct types of polycyclic diterpenes, oryzalexins A-F, (-)-phytocassanes A-E, momilactones A and B, and oryzalexin S, have been identified as phytoalexins in the infected rice leaves. The diterpenes ent-cassa-12,15-diene, ent-sandaracopimara-8(14),15-diene, 9β-pimara-7,15-diene and stemar-13-ene are thought to be the precursors to phytocassanes A-E, oryzalexins A-F, momilactones A&B and oryzalexin S, respectively [PMID 14675427]. About this pathway: This branched pathways starts with the cyclization of geranylgeranyl diphosphate into ent-copalyl diphosphate and syn-copalyl diphosphate. The catalytic conversion of these two compounds into the four diterpene hydrocarbons is achieved by diterpene cyclases thought to play key roles in the biosynthesis of rice diterpenoid phytoalexins.

Steps:
1. geranylgeranyl diphosphate => 9α-copalyl diphosphate (EC 5.5.1.14; RXN-8528)
   enzyme: syn-copalyl-diphosphate synthase, encoded by Zm00040ab442230
2. 9α-copalyl diphosphate => stemod-13(17)-ene + diphosphate (EC 4.2.3.34; RXN-9291)
   no enzyme is linked to this step in the database
3. stemod-13(17)-ene + a reduced [NADPH-hemoprotein reductase] + dioxygen => 9β-stemod-13(17)-en-19-ol + an oxidized [NADPH-hemoprotein reductase] + H2O (RXN-15438)
   no enzyme is linked to this step in the database
4. 9β-stemod-13(17)-en-19-ol + a reduced [NADPH-hemoprotein reductase] + dioxygen => 9β-stemod-13(17)-en-19-al + an oxidized [NADPH-hemoprotein reductase] + 2 H2O (RXN-15439)
   no enzyme is linked to this step in the database
5. 9β-stemod-13(17)-en-19-al + a reduced [NADPH-hemoprotein reductase] + dioxygen => 9β-stemod-13(17)-en-19-oate + an oxidized [NADPH-hemoprotein reductase] + H2O (RXN-15440)
   no enzyme is linked to this step in the database
6. stemod-13(17)-ene + 3 reduced [NADPH-hemoprotein reductase] + 3 dioxygen => 9β-stemod-13(17)-en-19-oate + 3 oxidized [NADPH-hemoprotein reductase] + 4 H2O (EC 1.14.14.111; RXN-15437)
   no enzyme is linked to this step in the database
   follows step 2
7. 9α-copalyl diphosphate => stemar-13-ene + diphosphate (EC 4.2.3.33; RXN-4882)
   no enzyme is linked to this step in the database
   follows step 1
8. 9α-copalyl diphosphate => (-)-9β-pimara-7,15-diene + diphosphate (EC 4.2.3.35; RXN-4883)
   no enzyme is linked to this step in the database
   follows step 1
9. geranylgeranyl diphosphate => (-)-ent-copalyl diphosphate (EC 5.5.1.13; 5.5.1.13-RXN)
   enzyme: ent-copalyl diphosphate synthase, encoded by Zm00040ab022330, Zm00040ab051040, Zm00040ab177950, Zm00040ab178000, Zm00040ab178030, Zm00040ab178050, Zm00040ab442230
10. (-)-ent-copalyl diphosphate => ent-sandaracopimaradiene + diphosphate (EC 4.2.3.29; RXN-4884)
   no enzyme is linked to this step in the database
11. (-)-ent-copalyl diphosphate => ent-cassa-12,15-diene + diphosphate (EC 4.2.3.28; RXN-4881)
   no enzyme is linked to this step in the database
   follows step 9
12. (-)-ent-copalyl diphosphate => ent-pimara-8(14),15-diene + diphosphate (EC 4.2.3.30; RXN-7788)
   enzyme: ent-pimara-8(14),15-diene synthase, encoded by Zm00040ab050010, Zm00040ab142590
   follows step 9

Genes (9): Zm00040ab442230, Zm00040ab022330, Zm00040ab051040, Zm00040ab177950, Zm00040ab178000, Zm00040ab178030, Zm00040ab178050, Zm00040ab050010, Zm00040ab142590
